Organism: Selaginella moellendorffii
Source: MapMan bin assignment (PLAZA 5.0)

Genes assigned to this bin (1):
- SMO364G0587

MapMan bin: Cell cycle organisation > mitosis and meiosis > chromosome segregation > kinetochore proteins > NDC80 outer kinetochore complex > component MUN/SPC24
Identifier: 13.3.2.3.2.4
Parent bin: Cell cycle organisation > mitosis and meiosis > chromosome segregation > kinetochore proteins > NDC80 outer kinetochore complex
